Pyridoxal 5'-phosphate salvage in Rubripirellula tenax

Class: Cofactor metabolism. Proteins placed by automatic annotation (unreviewed entries).

Sub-pathway: pyridoxal 5'-phosphate from pyridoxine 5'-phosphate
Step 1 of 1: pyridoxal 5'-phosphate synthase (EC 1.4.3.5). Genes: pdxH (Poly51_42950, A0A5C6EPH4)
  pyridoxine 5'-phosphate + O2 = pyridoxal 5'-phosphate + H2O2 [RHEA:15149]
  pyridoxamine 5'-phosphate + O2 + H2O = pyridoxal 5'-phosphate + H2O2 + NH4(+) [RHEA:15817]
